# Amino sugar and nucleotide sugar metabolism - Companilactobacillus futsaii
KEGG pathway lft00520
Organism: Companilactobacillus futsaii (Prokaryotes > Bacteria > Bacilli > Companilactobacillus)
The steps and any description are KEGG's general ones. This genome's genes are matched to them by orthology.
Class: Metabolism > Glycan biosynthesis and metabolism

[UDP-MurNAc biosynthesis, Fru-6P => UDP-MurNAc (module M00995, complete in this genome)]
Step 1: D-Fructose 6-phosphate => D-Glucosamine 6-phosphate. L-Glutamine + D-Fructose 6-phosphate <=> L-Glutamate + D-Glucosamine 6-phosphate (R00768, EC 2.6.1.16). Catalysed by glutamine---fructose-6-phosphate transaminase (isomerizing): glmS (FG051_08860).
Step 2: D-Glucosamine 6-phosphate <=> alpha-D-Glucosamine 1-phosphate. alpha-D-Glucosamine 1-phosphate <=> D-Glucosamine 6-phosphate (R02060, EC 5.4.2.10). Catalysed by phosphoglucosamine mutase: FG051_08865.
Step 3: alpha-D-Glucosamine 1-phosphate => N-Acetyl-alpha-D-glucosamine 1-phosphate. Acetyl-CoA + alpha-D-Glucosamine 1-phosphate <=> CoA + N-Acetyl-alpha-D-glucosamine 1-phosphate (R05332, EC 2.3.1.157). Catalysed by bifunctional UDP-N-acetylglucosamine pyrophosphorylase / glucosamine-1-phosphate N-acetyltransferase: glmU (FG051_10420).
Step 4: N-Acetyl-alpha-D-glucosamine 1-phosphate => UDP-N-acetyl-alpha-D-glucosamine. UTP + N-Acetyl-alpha-D-glucosamine 1-phosphate <=> Diphosphate + UDP-N-acetyl-alpha-D-glucosamine (R00416, EC 2.7.7.23). Catalysed by bifunctional UDP-N-acetylglucosamine pyrophosphorylase / glucosamine-1-phosphate N-acetyltransferase: glmU.
Step 5: UDP-N-acetyl-alpha-D-glucosamine => UDP-N-acetyl-3-(1-carboxyvinyl)-D-glucosamine. Phosphoenolpyruvate + UDP-N-acetyl-alpha-D-glucosamine <=> UDP-N-acetyl-3-(1-carboxyvinyl)-D-glucosamine + Orthophosphate (R00660, EC 2.5.1.7). Catalysed by UDP-N-acetylglucosamine 1-carboxyvinyltransferase: murA (FG051_07695), FG051_10355.
Step 6: UDP-N-acetyl-3-(1-carboxyvinyl)-D-glucosamine => UDP-N-acetylmuramate. UDP-N-acetylmuramate + NAD+ <=> UDP-N-acetyl-3-(1-carboxyvinyl)-D-glucosamine + NADH + H+ (R03191, EC 1.3.1.98). Catalysed by UDP-N-acetylmuramate dehydrogenase: murB (FG051_08885). Alternatively: UDP-N-acetylmuramate + NADP+ <=> UDP-N-acetyl-3-(1-carboxyvinyl)-D-glucosamine + NADPH + H+ (R03192, EC 1.3.1.98). Catalysed by UDP-N-acetylmuramate dehydrogenase: murB.

[UDP-Glc biosynthesis, Glc => UDP-Glc (module M00549, complete in this genome)]
Step 1: alpha-D-Glucose => alpha-D-Glucose 6-phosphate. ATP + alpha-D-Glucose <=> ADP + alpha-D-Glucose 6-phosphate (R01786, EC 2.7.1.2). Catalysed by glucokinase: FG051_04760.
Step 2: alpha-D-Glucose 6-phosphate <=> D-Glucose 1-phosphate. D-Glucose 1-phosphate <=> alpha-D-Glucose 6-phosphate (R00959, EC 5.4.2.2). Catalysed by phosphoglucomutase: FG051_03720.
Step 3: D-Glucose 1-phosphate <=> UDP-glucose. UTP + D-Glucose 1-phosphate <=> Diphosphate + UDP-glucose (R00289, EC 2.7.7.9). Catalysed by UTP--glucose-1-phosphate uridylyltransferase: galU (FG051_02940).

[UDP-Gal biosynthesis, Gal => UDP-Gal (module M00554, complete in this genome)]
Step 1: alpha-D-Galactose => alpha-D-Galactose 1-phosphate. ATP + alpha-D-Galactose <=> ADP + alpha-D-Galactose 1-phosphate (R01092, EC 2.7.1.6). Catalysed by galactokinase: FG051_03025.
Step 2: alpha-D-Galactose 1-phosphate <=> UDP-alpha-D-galactose. UDP-glucose + alpha-D-Galactose 1-phosphate <=> D-Glucose 1-phosphate + UDP-alpha-D-galactose (R00955, EC 2.7.7.12). Catalysed by UDPglucose--hexose-1-phosphate uridylyltransferase: FG051_03020.

[Further reactions]
- D-Fructose 6-phosphate <=> D-Mannose 6-phosphate. D-Mannose 6-phosphate <=> D-Fructose 6-phosphate (R00772, EC 5.3.1.8). Catalysed by mannose-6-phosphate isomerase: manA (FG051_09400).
- UDP-glucose <=> UDP-alpha-D-galactose (R00291, EC 5.1.3.2). Catalysed by UDP-glucose 4-epimerase: galE (FG051_05280).
- D-Glucosamine 6-phosphate => D-Fructose 6-phosphate. D-Glucosamine 6-phosphate + H2O <=> D-Fructose 6-phosphate + Ammonia (R00765, EC 3.5.99.6). Catalysed by glucosamine-6-phosphate deaminase: nagB (FG051_12630).
- UDP-N-acetyl-alpha-D-glucosamine <=> UDP-N-acetyl-D-mannosamine (R00420, EC 5.1.3.14). Catalysed by UDP-N-acetylglucosamine 2-epimerase (non-hydrolysing): FG051_02915.
- N-Acetyl-D-glucosamine 6-phosphate => D-Glucosamine 6-phosphate. N-Acetyl-D-glucosamine 6-phosphate + H2O <=> D-Glucosamine 6-phosphate + Acetate (R02059, EC 3.5.1.25). Catalysed by N-acetylglucosamine-6-phosphate deacetylase: nagA (FG051_11120), nagA (FG051_11125).
- N-Acetyl-D-glucosamine => N-Acetyl-D-glucosamine 6-phosphate. Protein N(pi)-phospho-L-histidine + N-Acetyl-D-glucosamine <=> Protein histidine + N-Acetyl-D-glucosamine 6-phosphate (R05199, EC 2.7.1.193). Catalysed by sugar PTS system EIIA component: FG051_06530; N-acetylglucosamine PTS system EIICBA or EIICB component: FG051_09725.
- N-Acetylmuramic acid 6-phosphate <=> N-Acetyl-D-glucosamine 6-phosphate. (R)-Lactate + N-Acetyl-D-glucosamine 6-phosphate <=> N-Acetylmuramic acid 6-phosphate + H2O (R08555, EC 4.2.1.126). Catalysed by N-acetylmuramic acid 6-phosphate etherase: murQ (FG051_06515).
- N-Acetylmuramate => N-Acetylmuramic acid 6-phosphate. N-Acetylmuramate + Protein N(pi)-phospho-L-histidine <=> N-Acetylmuramic acid 6-phosphate + Protein histidine (R08559, EC 2.7.1.192). Catalysed by sugar PTS system EIIA component: FG051_06530.
- alpha-D-Glucose 6-phosphate <=> beta-D-Fructose 6-phosphate (R02740, EC 5.3.1.9). Catalysed by glucose-6-phosphate isomerase: FG051_08515.
- alpha-D-Glucose 6-phosphate <=> D-Fructose 6-phosphate (R13199, EC 5.3.1.9). Catalysed by glucose-6-phosphate isomerase: FG051_08515.
- D-Mannose => D-Mannose 6-phosphate. Protein N(pi)-phospho-L-histidine + D-Mannose <=> Protein histidine + D-Mannose 6-phosphate (R02630, EC 2.7.1.191). Catalysed by mannose PTS system EIIA component: FG051_11140, FG051_12115; mannose PTS system EIIAB component: manX (FG051_09715); mannose PTS system EIIC component: FG051_09710, FG051_11150, FG051_12105; mannose PTS system EIID component: FG051_09705, FG051_11145.
- D-Fructose => D-Fructose 6-phosphate. ATP + D-Fructose <=> ADP + D-Fructose 6-phosphate (R00760, EC 2.7.1.4). Catalysed by fructokinase: FG051_12340.
- D-Glucose => alpha-D-Glucose 6-phosphate. Protein N(pi)-phospho-L-histidine + D-Glucose <=> Protein histidine + alpha-D-Glucose 6-phosphate (R02738, EC 2.7.1.199). Catalysed by sugar PTS system EIIA component: FG051_06530.

[Modules complete in this genome]
- UDP-Glc biosynthesis, Glc => UDP-Glc (M00549)
- UDP-Gal biosynthesis, Gal => UDP-Gal (M00554)
- UDP-GlcNAc biosynthesis, prokaryotes, Fru-6P => UDP-GlcNAc (M00909)
- UDP-MurNAc biosynthesis, Fru-6P => UDP-MurNAc (M00995)
